Drug metabolism - cytochrome P450 in Peptoniphilus mikwangii
Subsystem of 1354300.3 (emmamglass/ProbioticsAndWomensHealth), a genome-scale metabolic model of Peptoniphilus mikwangii. It holds 3 reactions and 1 gene.
The model file names no subsystems; reactions are grouped by the subsystem or pathway that their identifiers have in BiGG, VMH, KEGG or MetaCyc, so a group may be only a fragment of its pathway.
Identifiers like llc:LACR_1641 are KEGG genes, often of other species, which seem to stand in for this genome's matching genes.

- 2-Phenyl-1,3-propanediol monocarbamate + NAD <-> 3-Carbamoyl-2-phenylpropionaldehyde + NADH + H+ in the cytosol. 2-phenyl-1,3-propanediol monocarbamate:NAD+ oxidoreductase (EC 1.1.1.1), encoded by llc:LACR_1641.
- 4-Hydroxy-5-phenyltetrahydro-1,3-oxazin-2-one + NAD -> 5-Phenyl-1,3-oxazinane-2,4-dione + NADH + H+ in the cytosol. 4-hydroxy-5-phenyltetrahydro-1,3-oxazin-2-one:NAD+ oxidoreductase (EC 1.1.1.1), encoded by llc:LACR_1641.
- Aldophosphamide + NADH + H+ <-> Alcophosphamide + NAD in the cytosol. alcophosphamide:NAD+ oxidoreductase (EC 1.1.1.1), encoded by llc:LACR_1641.